Formaldehyde degradation in Starkeya nomas

Class: One-carbon metabolism. Proteins placed by automatic annotation (unreviewed entries).

Sub-pathway: formate from formaldehyde (H(4)MPT route)
Step 3 of 5: methenyltetrahydromethanopterin cyclohydrolase (EC 3.5.4.27). Genes: mch (STARVERO_00680, A0A5S9NEV8)
  5,10-methenyl-5,6,7,8-tetrahydromethanopterin + H2O = N(5)-formyl-5,6,7,8-tetrahydromethanopterin + H(+) [RHEA:19053]
Step 4 of 5: formylmethanofuran--tetrahydromethanopterin N-formyltransferase (EC 2.3.1.101). Genes: fhcD (STARVERO_00687, A0A5S9NFG3)
  N-formylmethanofuran + 5,6,7,8-tetrahydromethanopterin + H(+) = N(5)-formyl-5,6,7,8-tetrahydromethanopterin + methanofuran [RHEA:18061]
